A KEGG organism pathway
Organism: Catellatospora sp. IY07-71 (Prokaryotes > Bacteria > Actinomycetota > Catellatospora)
The steps and any description are KEGG's general ones. This genome's genes are matched to them by orthology.

## Reactions
* Dolichyl phosphate D-mannose + [Protein]-L-serine <=> Dolichyl phosphate + G13027 (R07620, EC 2.4.1.109). Catalysed by dolichyl-phosphate-mannose-protein mannosyltransferase: CS0771_61230, CS0771_17900.

The pathway described above: Other types of O-glycan biosynthesis - Catellatospora sp. IY07-71
KEGG pathway cati00514
Class: Metabolism > Glycan biosynthesis and metabolism
